# TYRO3
Organism: Sus scrofa

Ligands in cell-cell communication lists:
GAS6: listed by ConnectomeDB2025; inferred from the human pair; PMID 25074926, 8621659, 8939948
LGALS3: listed by ConnectomeDB2025; inferred from the human pair; PMID 32664510
PROS1: listed by ConnectomeDB2025; inferred from the human pair; PMID 25074926, 7867073, 8641360
TULP1: listed by ConnectomeDB2025; inferred from the human pair; PMID 20978472